One subsystem of EMBL GEMs Acinetobacter kookii ANC 4667, a genome-scale metabolic model of Acinetobacter kookii ANC 4667: 4 reactions and 3 genes.
The model file names no subsystems; reactions are grouped by the subsystem or pathway that their identifiers have in BiGG, VMH, KEGG or MetaCyc, so a group may be only a fragment of its pathway.

- NAD+ + R R 2 3 Butanediol ⇌ H+ + NADH + R Acetoin in the cytosol. R R  butanediol dehydrogenase (EC 1.1.1.4), encoded by WP_092818110.1.
- NAD+ + R Acetoin → H+ + NADH + Diacetyl in the cytosol. Acetoin dehydrogenase (EC 1.1.1.303), encoded by WP_092818109.1.
- NADP+ + R Acetoin → H+ + NADPH + Diacetyl in the cytosol. Acetoin dehydrogenase, encoded by WP_092818109.1.
- CO2 + H2O ⇌ H+ + Bicarbonate in the cytosol. HCO3 equilibration reaction (EC 4.2.1.1), encoded by WP_092818738.1 (can also be spontaneous).

Genes: WP_092818109.1, WP_092818110.1, WP_092818738.1

Subsystem: Butanoate metabolism